MapMan bin: Protein homeostasis > ubiquitin-proteasome system > ubiquitin-fold protein conjugation > Cullin-based ubiquitylation complexes > CUL3-BTB E3 ubiquitin ligase complexes > BTB/POZ substrate adaptor activities > substate adaptor (NPH3)
Species: Setaria viridis
Database: MapMan bin assignment (PLAZA 5.0)
Identifier: 19.2.2.8.2.2.1
Parent bin: Protein homeostasis > ubiquitin-proteasome system > ubiquitin-fold protein conjugation > Cullin-based ubiquitylation complexes > CUL3-BTB E3 ubiquitin ligase complexes > BTB/POZ substrate adaptor activities

Genes assigned to this bin (1):
- LOC117858490 (coleoptile phototropism protein 1)
